Organism: Sphaerisporangium krabiense. Proteins placed by automatic annotation (unreviewed entries).

Other members. Genes: BJ981_004310 (A0A7W9DRJ5)

Pathway: alginate biosynthesis (glycan biosynthesis) in Sphaerisporangium krabiense.
